# Stuve-Wiedemann Syndrome 1

Organism: Mus musculus
Source: Rat Genome Database disease ontology annotations
Evidence codes: ISO sequence orthology

Genes annotated directly (1):
- Lifr (LIF receptor alpha): ISO from OMIM; ISO from ClinVar PMID:14740318; ISO from CTD PMID:19603067

Identifier: DOID:9008909
Synonyms: LIFR-RELATED CONDITION; SCHWARTZ-JAMPEL SYNDROME, NEONATAL; Schwartz Jampel syndrome neonatal; SCHWARTZ-JAMPEL SYNDROME, TYPE 2; SJS2; STUVE-WIEDEMANN/SCHWARTZ-JAMPEL TYPE 2 SYNDROME
Parent terms: is a Stuve-Wiedemann Syndrome
